A KEGG organism pathway
Organism: Zobellia laminariae (Prokaryotes > Bacteria > Bacteroidota > Zobellia)
Derived from the reference map by orthology, which does not show that the pathway is active here.
Only part of this genome's gene assignments is listed here.

## Reaction sequence 1 (genes listed for only part of it)
1. Propanoyl-CoA => (S)-Methylmalonyl-CoA. Reaction R01859.
2. (S)-Methylmalonyl-CoA <=> (R)-Methylmalonyl-CoA. (R)-Methylmalonyl-CoA <=> (S)-Methylmalonyl-CoA (R02765, EC 5.1.99.1). Catalysed by methylmalonyl-CoA/ethylmalonyl-CoA epimerase: Q5W13_06490, mce (Q5W13_08180).
3. (R)-Methylmalonyl-CoA <=> Succinyl-CoA (R00833, EC 5.4.99.2). Catalysed by methylmalonyl-CoA mutase: Q5W13_05455.

## Further reactions
  L-Leucine <=> 4-Methyl-2-oxopentanoate. L-Leucine + 2-Oxoglutarate <=> 4-Methyl-2-oxopentanoate + L-Glutamate (R01090, EC 2.6.1.42). Catalysed by branched-chain amino acid aminotransferase: Q5W13_14075, Q5W13_18560.
  4-Methyl-2-oxopentanoate + Thiamin diphosphate => 3-Methyl-1-hydroxybutyl-ThPP. 4-Methyl-2-oxopentanoate + Thiamin diphosphate <=> 3-Methyl-1-hydroxybutyl-ThPP + CO2 (R07601, EC 1.2.4.4). Catalysed by 2-oxoisovalerate dehydrogenase E1 component: Q5W13_19750.
  3-Methyl-1-hydroxybutyl-ThPP + Enzyme N6-(lipoyl)lysine <=> [Dihydrolipoyllysine-residue (2-methylpropanoyl)transferase] S-(3-methylbutanoyl)dihydrolipoyllysine + Thiamin diphosphate (R07602, EC 1.2.4.4). Catalysed by 2-oxoisovalerate dehydrogenase E1 component: Q5W13_19750.
  Enzyme N6-(dihydrolipoyl)lysine => Enzyme N6-(lipoyl)lysine. Enzyme N6-(dihydrolipoyl)lysine + NAD+ <=> Enzyme N6-(lipoyl)lysine + NADH + H+ (R07618, EC 1.8.1.4). Catalysed by dihydrolipoyl dehydrogenase: lpdA (Q5W13_02330).
  3-Methylcrotonyl-CoA => 3-Methylglutaconyl-CoA. ATP + 3-Methylcrotonyl-CoA + HCO3- <=> ADP + Orthophosphate + 3-Methylglutaconyl-CoA (R04138, EC 6.4.1.4). Catalysed by 3-methylcrotonyl-CoA carboxylase beta subunit: Q5W13_18905.
  (S)-3-Hydroxy-3-methylglutaryl-CoA => Acetoacetate. (S)-3-Hydroxy-3-methylglutaryl-CoA <=> Acetyl-CoA + Acetoacetate (R01360, EC 4.1.3.4). Catalysed by hydroxymethylglutaryl-CoA lyase: Q5W13_14250.
  3-Methyl-2-oxobutanoic acid + Thiamin diphosphate => 2-Methyl-1-hydroxypropyl-ThPP. 3-Methyl-2-oxobutanoic acid + Thiamin diphosphate <=> 2-Methyl-1-hydroxypropyl-ThPP + CO2 (R07599, EC 1.2.4.4). Catalysed by 2-oxoisovalerate dehydrogenase E1 component: Q5W13_19750.
  2-Methyl-1-hydroxypropyl-ThPP + Enzyme N6-(lipoyl)lysine <=> [Dihydrolipoyllysine-residue (2-methylpropanoyl)transferase] S-(2-methylpropanoyl)dihydrolipoyllysine + Thiamin diphosphate (R07600, EC 1.2.4.4). Catalysed by 2-oxoisovalerate dehydrogenase E1 component: Q5W13_19750.
  (S)-3-Methyl-2-oxopentanoic acid + Thiamin diphosphate => 2-Methyl-1-hydroxybutyl-ThPP. (S)-3-Methyl-2-oxopentanoic acid + Thiamin diphosphate <=> 2-Methyl-1-hydroxybutyl-ThPP + CO2 (R07603, EC 1.2.4.4). Catalysed by 2-oxoisovalerate dehydrogenase E1 component: Q5W13_19750.
  Enzyme N6-(lipoyl)lysine + 2-Methyl-1-hydroxybutyl-ThPP => [Dihydrolipoyllysine-residue (2-methylpropanoyl)transferase] S-(2-methylbutanoyl)dihydrolipoyllysine + Thiamin diphosphate. 2-Methyl-1-hydroxybutyl-ThPP + Enzyme N6-(lipoyl)lysine <=> [Dihydrolipoyllysine-residue (2-methylpropanoyl)transferase] S-(2-methylbutanoyl)dihydrolipoyllysine + Thiamin diphosphate (R07604, EC 1.2.4.4). Catalysed by 2-oxoisovalerate dehydrogenase E1 component: Q5W13_19750.
  2-Methylacetoacetyl-CoA => Propanoyl-CoA + Acetyl-CoA. Propanoyl-CoA + Acetyl-CoA <=> CoA + 2-Methylacetoacetyl-CoA (R00927, EC 2.3.1.16). Catalysed by acetyl-CoA acyltransferase: Q5W13_16705.
  Acetyl-CoA <=> Acetoacetyl-CoA. 2 Acetyl-CoA <=> CoA + Acetoacetyl-CoA (R00238, EC 2.3.1.16, 2.3.1.9). Catalysed by acetyl-CoA C-acetyltransferase: Q5W13_02000; acetyl-CoA acyltransferase: Q5W13_16705.
  L-Valine <=> 3-Methyl-2-oxobutanoic acid. L-Valine + 2-Oxoglutarate <=> 3-Methyl-2-oxobutanoic acid + L-Glutamate (R01214, EC 2.6.1.42). Catalysed by branched-chain amino acid aminotransferase: Q5W13_14075, Q5W13_18560.
  L-Isoleucine <=> (S)-3-Methyl-2-oxopentanoic acid. L-Isoleucine + 2-Oxoglutarate <=> (S)-3-Methyl-2-oxopentanoic acid + L-Glutamate (R02199, EC 2.6.1.42). Catalysed by branched-chain amino acid aminotransferase: Q5W13_14075, Q5W13_18560.

This pathway is Valine, leucine and isoleucine degradation - Zobellia laminariae.
KEGG pathway zla00280
Class: Metabolism > Amino acid metabolism
